# Protein biosynthesis > organelle machinery > plastidial ribosome > large ribosomal subunit proteome > component psRPL9

Organism: Panicum hallii
Source: MapMan bin assignment (PLAZA 5.0)

Genes assigned to this bin (1):
- Pahal.1G453100

Identifier: 17.7.2.1.7
Parent bin: Protein biosynthesis > organelle machinery > plastidial ribosome > large ribosomal subunit proteome
